S-adenosyl-L-methionine biosynthesis in Salinicoccus kekensis

Class: Amino-acid biosynthesis. Proteins placed by automatic annotation (unreviewed entries).

Sub-pathway: S-adenosyl-L-methionine from L-methionine
Step 1 of 1: methionine adenosyltransferase (EC 2.5.1.6). Genes: metK (SAMN05878391_0838, A0A285UC73)
  L-methionine + ATP + H2O = S-adenosyl-L-methionine + phosphate + diphosphate [RHEA:21080]
